Pathway: RNA polymerase - Amycolatopsis carbonis
KEGG pathway acab03020
Organism: Amycolatopsis carbonis (Prokaryotes > Bacteria > Actinomycetota > Amycolatopsis)
Genes are placed on KEGG's reference pathway by orthology. The organism may not use every step.
Class: Genetic Information Processing > Transcription

Genes:
- QRX50_04085: DNA-directed RNA polymerase subunit alpha [K03040; EC 2.7.7.6]
- QRX50_04300: DNA-directed RNA polymerase subunit beta [K03043; EC 2.7.7.6]
- QRX50_04295: DNA-directed RNA polymerase subunit beta' [K03046; EC 2.7.7.6]
- rpoZ (QRX50_43185): (GenBank) DNA-directed RNA polymerase subunit omega [K03060; EC 2.7.7.6]
